Exchange and demand reactions in Chitinibacter tainanensis DSM 15459
Subsystem of EMBL GEMs Chitinibacter tainanensis DSM 15459, a genome-scale metabolic model of Chitinibacter tainanensis DSM 15459. It holds 158 reactions.

Boundary reactions, extracellular space, both ways: D-Glucose; H2O; Meso-2,6-Diaminoheptanedioate; H+; L-Leucine; 3 Hydroxyphenylacetic acid; 3-Oxoadipate; L-Alanine; Chloride; 5-Methylthio-D-ribose; L-Arabinose; Acetaldehyde; Acetate; Choline; Phosphate; Adenosine; Ammonium; Adenine; Agmatine; L-Malate; D-Alanyl-D-alanine; L-Asparagine; D-Alanine; L-Glutamine; L-Serine; AMP; Maltose; N-Acetyl-D-glucosamine(anhydrous)N-Acetylmuramic acid; D Arabinose; Fe3+; L-Lysine; Ornithine; Arsenite; Arsenate; Potassium; Cellobiose; Methanol; Butyrate (n-C4:0); Benzoate; Calcium; 1,5-Diaminopentane; Magnesium; Mn2+; Co2+; Zinc; Succinate; Formate; Cold adapted KDO(2)-lipid (A); CMP; CO2; Core oligosaccharide lipid A; P-Cresol; Cytosine; Cu2+; O2; L-Cystathionine; L-Glutamate; Deoxyadenosine; DAMP; Decanoate (n-C10:0); DCMP; Deoxycytidine; Dodecanoate (n-C12:0); DGMP; Deoxyguanosine; Deoxyribose; DTMP; D-Galacturonate; Hexadecanoate (n-C16:0); Hexadecenoate (n-C16:1); Octadecanoate (n-C18:0); Octadecenoate (n-C18:1); Tetradecanoate (n-C14:0); Ethanolamine; Ethanol; H2; Formaldehyde; Fe2+; Fe(III)dicitrate; Enterochelin; Fe-enterobactin; Folate; D-Fructose; Sn-Glycero-3-phosphoethanolamine; D-Glucuronate; Glycine betaine; Glycolate; Glycogen; Glycerol; 4-Amino-4-deoxy-L-arabinose modified core oligosaccharide lipid A (G. metallireducens, variant 1); GMP; Guanosine; Guanine; Hydrogen sulfide; Protoheme; 4-Hydroxyphenylacetate; 3-(3-hydroxy-phenyl)propionate; Hypoxanthine; Hexanoate (n-C6:0); Taurine; L-Isoleucine; IMP; KDO(2)-lipid IV(A); L-alanine-L-glutamate; KDO(2)-lipid (A); Hepta-acylated core oligosaccharide lipid A (E. coli); Hepta-acylated KDO(2)-lipid (A); L-Lactate; Two linked disacharide pentapeptide murein units (uncrosslinked, middle of chain); Two disacharide linked murein units, pentapeptide crosslinked tetrapeptide (A2pm->D-ala) (middle of chain); Two disacharide linked murein units, pentapeptide corsslinked tripeptide (A2pm->A2pm) (middle of chain); Three linked disacharide pentapeptide murein units (uncrosslinked, middle of chain); Three disacharide linked murein units (pentapeptide crosslinked tetrapeptide (A2pm->D-ala) tetrapeptide corsslinked tetrapeptide (A2pm->D-ala)) (middle of chain); Melibiose; L-Methionine; Molybdate; Undecaprenyl-diphospho-N-acetylmuramoyl-(N-acetylglucosamine)-L-ala-D-glu-meso-2,6-diaminopimeloyl-D-ala-D-ala; Undecaprenyl diphosphate; Methanesulfonate; Nitrous oxide; NMN; Nitrite; UMP; Nitrate; Nitric oxide; Uridine; Undecaprenyl diphosphate galactose-rhamnose-mannose-abequose-acetyl; Octanoate (n-C8:0); Phenylacetic acid; Phenylpropanoate; L-Prolinylglycine; Putrescine; Pyruvate; Sulfate; L-Valine; Raffinose; Spermidine; D-Ribose; Salmochelin-S4-Fe-III; Salmochelin-S4; Sulfite; Sulfur; Thiamin; Thymidine; Trimethylamine; Trimethylamine N-oxide; Toluene; Thiosulfate; Tetradecenoate (n-C14:1); Uracil.

Boundary reactions, extracellular space, both ways: Xanthosine 5'-phosphate; Xanthosine.

Boundary reactions, cytosol, leaves the system: 2-Octaprenyl-6-hydroxyphenol; 5'-deoxyribose; Aminoacetaldehyde; Bis-molybdopterin guanine dinucleotide; Lipoate (protein bound); Siroheme.